Succinyl-CoA degradation in Paramecium tetraurelia

Class: Ketone metabolism. Proteins placed by automatic annotation (unreviewed entries).

Sub-pathway: acetoacetyl-CoA from succinyl-CoA
Step 1 of 1: 3-oxoacid CoA-transferase (EC 2.8.3.5). Genes: GSPATT00032205001 (A0BTV6), GSPATT00034787001 (A0C3E1), GSPATT00021628001 (A0DZJ4), GSPATT00027503001 (A0EIN3)
  a 3-oxo acid + succinyl-CoA = a 3-oxoacyl-CoA + succinate [RHEA:24564]
